Carbohydrate metabolism > sucrose metabolism > degradation > invertase activities > acid beta-fructofuranosidase (CWIN)
Magnolia biondii, MapMan bin assignment (PLAZA 5.0)

Identifier: 3.1.4.1.1
Parent bin: Carbohydrate metabolism > sucrose metabolism > degradation > invertase activities

Genes assigned to this bin (1):
- MBI17_g29782_MAGBIO
